Organism: Citrus clementina
Source: MapMan bin assignment (PLAZA 5.0)

Genes assigned to this bin (1):
- LOC18056054 (ERAD-associated E3 ubiquitin-protein ligase component HRD3A)

MapMan bin: Protein homeostasis > ubiquitin-proteasome system > membrane-associated protein degradation > ER-associated protein degradation (ERAD) > HRD1 E3 ubiquitin ligase complex > adaptor protein component HRD3
Identifier: 19.2.4.2.1.3
Parent bin: Protein homeostasis > ubiquitin-proteasome system > membrane-associated protein degradation > ER-associated protein degradation (ERAD) > HRD1 E3 ubiquitin ligase complex
